L-leucine biosynthesis in Rhodococcus rhodnii LMG 5362

Class: Amino-acid biosynthesis. Proteins placed by automatic annotation (unreviewed entries).

Sub-pathway: L-leucine from 3-methyl-2-oxobutanoate
Step 1 of 4: 2-isopropylmalate synthase (EC 2.3.3.13). Genes: leuA (Rrhod_3556, R7WIU2)
  3-methyl-2-oxobutanoate + acetyl-CoA + H2O = (2S)-2-isopropylmalate + CoA + H(+) [RHEA:21524]
Step 2 of 4: 3-isopropylmalate dehydratase (EC 4.2.1.33). Genes: leuD (Rrhod_2448, R7WLP5), leuC (Rrhod_2447, R7WLS8)
  (2R,3S)-3-isopropylmalate = (2S)-2-isopropylmalate [RHEA:32287]
Step 3 of 4: 3-isopropylmalate dehydrogenase (EC 1.1.1.85). Genes: leuB (Rrhod_2438, R7WLQ9)
  (2R,3S)-3-isopropylmalate + NAD(+) = 4-methyl-2-oxopentanoate + CO2 + NADH [RHEA:32271]
Step 4 of 4: branched-chain-amino-acid transaminase (EC 2.6.1.42). Genes: Rrhod_0520 (R7WSB0)
  L-leucine + 2-oxoglutarate = 4-methyl-2-oxopentanoate + L-glutamate [RHEA:18321]
  L-isoleucine + 2-oxoglutarate = (S)-3-methyl-2-oxopentanoate + L-glutamate [RHEA:24801]
  L-valine + 2-oxoglutarate = 3-methyl-2-oxobutanoate + L-glutamate [RHEA:24813]
